Organism: Bimuria novae-zelandiae CBS 107.79. Proteins placed by automatic annotation (unreviewed entries).

Sub-pathway: (R)-mevalonate from acetyl-CoA
Step 3 of 3: hydroxymethylglutaryl-CoA reductase (NADPH) (EC 1.1.1.34). Genes: BU23DRAFT_448343 (A0A6A5VPN6)
  (R)-mevalonate + 2 NADP(+) + CoA = (3S)-3-hydroxy-3-methylglutaryl-CoA + 2 NADPH + 2 H(+) [RHEA:15989]

Pathway: (R)-mevalonate biosynthesis (metabolic intermediate biosynthesis) in Bimuria novae-zelandiae CBS 107.79.
